Organism: Anaerofustis stercorihominis DSM 17244. Proteins placed by automatic annotation (unreviewed entries).

Sub-pathway: L-isoleucine from 2-oxobutanoate
Step 1 of 4: acetolactate synthase (EC 2.2.1.6). Genes: ilvN (ANASTE_01051, B1CAQ5), ilvB (ANASTE_01052, B1CAQ6)
  2 pyruvate + H(+) = (2S)-2-acetolactate + CO2 [RHEA:25249]
Step 2 of 4: ketol-acid reductoisomerase (NADP(+)) (EC 1.1.1.86); ketol-acid reductoisomerase [NAD(P)(+)] (EC 1.1.1.383). Genes: ilvC (ANASTE_01050, B1CAQ4)
  (2R)-2,3-dihydroxy-3-methylbutanoate + NADP(+) = (2S)-2-acetolactate + NADPH + H(+) [RHEA:22068]
  (2R,3R)-2,3-dihydroxy-3-methylpentanoate + NADP(+) = (S)-2-ethyl-2-hydroxy-3-oxobutanoate + NADPH + H(+) [RHEA:13493]
Step 3 of 4: dihydroxy-acid dehydratase (EC 4.2.1.9). Genes: ilvD (ANASTE_01049, B1CAQ3)
  (2R,3R)-2,3-dihydroxy-3-methylpentanoate = (S)-3-methyl-2-oxopentanoate + H2O [RHEA:27694]
  (2R)-2,3-dihydroxy-3-methylbutanoate = 3-methyl-2-oxobutanoate + H2O [RHEA:24809]
Step 4 of 4: branched-chain-amino-acid transaminase (EC 2.6.1.42). Genes: ilvE (ANASTE_00772, B1C7R9)
  L-isoleucine + 2-oxoglutarate = (S)-3-methyl-2-oxopentanoate + L-glutamate [RHEA:24801]
  L-valine + 2-oxoglutarate = 3-methyl-2-oxobutanoate + L-glutamate [RHEA:24813]
  L-leucine + 2-oxoglutarate = 4-methyl-2-oxopentanoate + L-glutamate [RHEA:18321]

Pathway: L-isoleucine biosynthesis (amino-acid biosynthesis) in Anaerofustis stercorihominis DSM 17244.
